Organism: Trifolium pratense
Source: MapMan bin assignment (PLAZA 5.0)

Genes assigned to this bin (2):
- TPR.G24154
- TPR.G37296

MapMan bin: Vesicle trafficking > Golgi-ER retrograde trafficking > Coat protein I (COPI) coatomer machinery > coat protein complex > subunit beta2
Identifier: 22.2.1.1.2
Parent bin: Vesicle trafficking > Golgi-ER retrograde trafficking > Coat protein I (COPI) coatomer machinery > coat protein complex
